L-cysteine biosynthesis in Streptococcus hyointestinalis

Class: Amino-acid biosynthesis. Proteins placed by automatic annotation (unreviewed entries).

Sub-pathway: L-cysteine from L-serine
Step 1 of 2: serine O-acetyltransferase (EC 2.3.1.30). Genes: cysE1 (NCTC12224_00590, A0A380K6J9)
  L-serine + acetyl-CoA = O-acetyl-L-serine + CoA [RHEA:24560]
Step 2 of 2: cysteine synthase (EC 2.5.1.47). Genes: cysK (NCTC12224_00817, A0A380K5Z5)
  O-acetyl-L-serine + hydrogen sulfide = L-cysteine + acetate [RHEA:14829]
